Pathway: Vancomycin resistance - Ornithinimicrobium sp. INDO-MA30-4
KEGG pathway ord01502
Organism: Ornithinimicrobium sp. INDO-MA30-4 (Prokaryotes > Bacteria > Actinomycetota > Ornithinimicrobium)
Genes are placed on KEGG's reference pathway by orthology. The organism may not use every step.
Only part of this genome's gene assignments is listed here.
Class: Human Diseases > Drug resistance: antimicrobial

Genes:
L0A91_06245: UDP-N-acetylmuramoyl-tripeptide--D-alanyl-D-alanine ligase [K01929; EC 6.3.2.10]
